Pentose phosphate pathway in Schizosaccharomyces cryophilus OY26

Class: Carbohydrate degradation. Proteins placed by automatic annotation (unreviewed entries).

Sub-pathway: D-ribose 5-phosphate from D-ribulose 5-phosphate (non-oxidative stage)
Step 1 of 1: ribose-5-phosphate isomerase (EC 5.3.1.6). Genes: SPOG_01069 (S9VQV6)
  aldehydo-D-ribose 5-phosphate = D-ribulose 5-phosphate [RHEA:14657]

Sub-pathway: D-glyceraldehyde 3-phosphate and beta-D-fructose 6-phosphate from D-ribose 5-phosphate and D-xylulose 5-phosphate (non-oxidative stage)
Step 2 of 3: transaldolase (EC 2.2.1.2). Genes: SPOG_03310 (S9X7Z3)
  D-sedoheptulose 7-phosphate + D-glyceraldehyde 3-phosphate = D-erythrose 4-phosphate + beta-D-fructose 6-phosphate [RHEA:17053]

Sub-pathway: D-ribulose 5-phosphate from D-glucose 6-phosphate (oxidative stage)
Step 1 of 3: glucose-6-phosphate dehydrogenase (NADP(+)) (EC 1.1.1.49); glucose-6-phosphate dehydrogenase [NAD(P)(+)] (EC 1.1.1.363). Genes: SPOG_04945 (S9VYS1), SPOG_00132 (S9X3M5)
  D-glucose 6-phosphate + NADP(+) = 6-phospho-D-glucono-1,5-lactone + NADPH + H(+) [RHEA:15841]
Step 2 of 3: 6-phosphogluconolactonase (EC 3.1.1.31). Genes: SPOG_03341 (S9VUZ2)
  6-phospho-D-glucono-1,5-lactone + H2O = 6-phospho-D-gluconate + H(+) [RHEA:12556]
Step 3 of 3: phosphogluconate dehydrogenase (NADP(+)-dependent, decarboxylating) (EC 1.1.1.44). Genes: SPOG_01458 (S9VNM6)
  6-phospho-D-gluconate + NADP(+) = D-ribulose 5-phosphate + CO2 + NADPH [RHEA:10116]

Sub-pathway: D-xylulose 5-phosphate from D-ribulose 5-phosphate (non-oxidative stage)
Step 1 of 1: ribulose-phosphate 3-epimerase (EC 5.1.3.1). Genes: SPOG_03836 (S9W036)
  D-ribulose 5-phosphate = D-xylulose 5-phosphate [RHEA:13677]
